# RNA processing > organelle machinery > pre-mRNA splicing > mitochondrial RNA splicing > splicing factor (CFM9)

Organism: Cenchrus purpureus
Source: MapMan bin assignment (PLAZA 5.0)

Genes assigned to this bin (3):
- GWHGAORA004572
- GWHGAORA039365
- GWHGAORA039427

Identifier: 16.11.4.2.7
Parent bin: RNA processing > organelle machinery > pre-mRNA splicing > mitochondrial RNA splicing
